AGORA2 Faecalibacterium prausnitzii ERR2221188: Thiamine metabolism
Organism: Faecalibacterium prausnitzii ERR2221188
8 reactions and 9 genes.

reaction | equation | compartment | EC | gene rule | PMID
4-amino-5-hydroxymethyl-2-methylpyrimidine synthetase | 5-amino-1-(5-phospho-D-ribosyl)imidazole + Water -> 4-Amino-5-hydroxymethyl-2-methylpyrimidine + glycolaldehyde + 0.5 O2 + hydrogenphosphate | cytosol | - | ERR2221188.contigs.RAST.CDS.2849 | -
hydroxymethylpyrimidine kinase (ATP) | 4-Amino-5-hydroxymethyl-2-methylpyrimidine + ATP -> 4-Amino-2-methyl-5-phosphomethylpyrimidine + ADP + proton | cytosol | 2.7.1.49 | ERR2221188.contigs.RAST.CDS.1933 | -
phosphomethylpyrimidine kinase | 4-Amino-2-methyl-5-phosphomethylpyrimidine + ATP -> 2-Methyl-4-amino-5-hydroxymethylpyrimidine diphosphate + ADP | cytosol | 2.7.4.7 | ERR2221188.contigs.RAST.CDS.1933 | -
thiamine-phosphate diphosphorylase | 2-Methyl-4-amino-5-hydroxymethylpyrimidine diphosphate + 4-Methyl-5-(2-phosphoethyl)-thiazole + proton -> Diphosphate + Thiamin monophosphate | cytosol | 2.5.1.3 | ERR2221188.contigs.RAST.CDS.2850 | -
4-amino-2-methyl-5-phosphomethylpyrimidine synthetase | 5-amino-1-(5-phospho-D-ribosyl)imidazole + Water + Nicotinamide adenine dinucleotide -> 4-Amino-2-methyl-5-phosphomethylpyrimidine + 2 Formate + 3 proton + Nicotinamide adenine dinucleotide - reduced | cytosol | - | - | -
hydroxyethylthiazole kinase | 4-Methyl-5-(2-hydroxyethyl)-thiazole + ATP -> 4-Methyl-5-(2-phosphoethyl)-thiazole + ADP + proton | cytosol | 2.7.1.50 | ERR2221188.contigs.RAST.CDS.2851 | -
thiazole phosphate synthesis | ATP + L-cysteine + 1-deoxy-D-xylulose 5-phosphate + L-tyrosine -> 4-Hydroxy-benzyl alcohol + 4-Methyl-5-(2-phosphoethyl)-thiazole + L-alanine + AMP + Carbon dioxide + Water + proton + Diphosphate | cytosol | - | unknown genes and (ERR2221188.contigs.RAST.CDS.771 or ERR2221188.contigs.RAST.CDS.2540 or ERR2221188.contigs.RAST.CDS.2504 or ERR2221188.contigs.RAST.CDS.1530) | -
Thiamin Pyrophosphokinase (Ec 2.7.6.2) | ATP + Thiamin -> AMP + proton + Thiamine diphosphate | cytosol | 2.7.6.2 | ERR2221188.contigs.RAST.CDS.2578 | -